LPS core biosynthesis in Neisseria cinerea

Class: Bacterial outer membrane biogenesis. Proteins placed by automatic annotation (unreviewed entries).

Member: lipid IVA 3-deoxy-D-manno-octulosonic acid transferase (EC 2.4.99.12). Genes: waaA (I6G28_00605, A0A7T3BP20)
  lipid IVA (E. coli) + CMP-3-deoxy-beta-D-manno-octulosonate = alpha-Kdo-(2->6)-lipid IVA (E. coli) + CMP + H(+) [RHEA:28066]
